Organism: Mycetocola zhadangensis. Proteins placed by automatic annotation (unreviewed entries).

Sub-pathway: heme O from protoheme
Step 1 of 1: heme o synthase (EC 2.5.1.141). Genes: ctaB (D9V28_05100, A0A3L7J6E1)
  heme b + (2E,6E)-farnesyl diphosphate + H2O = Fe(II)-heme o + diphosphate [RHEA:28070]

Pathway: heme O biosynthesis (porphyrin-containing compound metabolism) in Mycetocola zhadangensis.
